L-leucine biosynthesis in Ancylobacter pratisalsi

Class: Amino-acid biosynthesis. Proteins placed by automatic annotation (unreviewed entries).

Sub-pathway: L-leucine from 3-methyl-2-oxobutanoate
Step 1 of 4: 2-isopropylmalate synthase (EC 2.3.3.13). Genes: leuA (G3A50_17950, A0A6P1YPR4)
  3-methyl-2-oxobutanoate + acetyl-CoA + H2O = (2S)-2-isopropylmalate + CoA + H(+) [RHEA:21524]
Step 2 of 4: 3-isopropylmalate dehydratase (EC 4.2.1.33). Genes: leuD (G3A50_05530, A0A6P1YIT9), leuC (G3A50_05545, A0A6P1YKL2)
  (2R,3S)-3-isopropylmalate = (2S)-2-isopropylmalate [RHEA:32287]
Step 3 of 4: 3-isopropylmalate dehydrogenase (EC 1.1.1.85). Genes: leuB (G3A50_05500, A0A6P1YJA5)
  (2R,3S)-3-isopropylmalate + NAD(+) = 4-methyl-2-oxopentanoate + CO2 + NADH [RHEA:32271]
Step 4 of 4: branched-chain-amino-acid transaminase (EC 2.6.1.42). Genes: ilvE (G3A50_02845, A0A6P1YIH2)
  L-isoleucine + 2-oxoglutarate = (S)-3-methyl-2-oxopentanoate + L-glutamate [RHEA:24801]
  L-leucine + 2-oxoglutarate = 4-methyl-2-oxopentanoate + L-glutamate [RHEA:18321]
  L-valine + 2-oxoglutarate = 3-methyl-2-oxobutanoate + L-glutamate [RHEA:24813]
